A KEGG organism pathway
Organism: Paragemmobacter aquarius (Prokaryotes > Bacteria > Alphaproteobacteria > Paragemmobacter)
Genes are placed on KEGG's reference pathway by orthology. The organism may not use every step.

Reaction sequence 1:
Step 1: Acetyl-[acyl-carrier protein] + Malonyl-[acyl-carrier protein] => Acetoacetyl-[acp]. Acetyl-[acyl-carrier protein] + Malonyl-[acyl-carrier protein] <=> Acetoacetyl-[acp] + CO2 + Acyl-carrier protein (R04355, EC 2.3.1.179, 2.3.1.41). Catalysed by 3-oxoacyl-[acyl-carrier-protein] synthase I: HYN69_12770; 3-oxoacyl-[acyl-carrier-protein] synthase II: fabF (HYN69_10970).
Step 2: Acetoacetyl-[acp] <=> (3R)-3-Hydroxybutanoyl-[acyl-carrier protein]. (3R)-3-Hydroxybutanoyl-[acyl-carrier protein] + NADP+ <=> Acetoacetyl-[acp] + NADPH + H+ (R04533, EC 1.1.1.100). Catalysed by 3-oxoacyl-[acyl-carrier protein] reductase: HYN69_11705, HYN69_03115, HYN69_08360, HYN69_05915, HYN69_10355, HYN69_10360, HYN69_10985, HYN69_19925.
Step 3: (3R)-3-Hydroxybutanoyl-[acyl-carrier protein] <=> But-2-enoyl-[acyl-carrier protein]. (3R)-3-Hydroxybutanoyl-[acyl-carrier protein] <=> But-2-enoyl-[acyl-carrier protein] + H2O (R04428, EC 4.2.1.59). Catalysed by 3-hydroxyacyl-[acyl-carrier protein] dehydratase / trans-2-decenoyl-[acyl-carrier protein] isomerase: HYN69_12760; 3-hydroxyacyl-[acyl-carrier-protein] dehydratase: fabZ (HYN69_09425).
Step 4: But-2-enoyl-[acyl-carrier protein] <=> Butyryl-[acp]. Butyryl-[acp] + NAD+ <=> But-2-enoyl-[acyl-carrier protein] + NADH + H+ (R04429, EC 1.3.1.9). Catalysed by enoyl-[acyl-carrier protein] reductase I: HYN69_07390, HYN69_12775. Alternatively: Butyryl-[acp] + NADP+ <=> But-2-enoyl-[acyl-carrier protein] + NADPH + H+ (R04430, EC 1.3.1.10). Catalysed by enoyl-[acyl-carrier protein] reductase I: HYN69_07390, HYN69_12775.
Step 5: Butyryl-[acp] + Malonyl-[acyl-carrier protein] => 3-Oxohexanoyl-[acp]. Butyryl-[acp] + Malonyl-[acyl-carrier protein] <=> 3-Oxohexanoyl-[acp] + CO2 + Acyl-carrier protein (R04952, EC 2.3.1.179, 2.3.1.41). Catalysed by 3-oxoacyl-[acyl-carrier-protein] synthase I: HYN69_12770; 3-oxoacyl-[acyl-carrier-protein] synthase II: fabF.
Step 6: 3-Oxohexanoyl-[acp] <=> (3R)-3-Hydroxyhexanoyl-[acyl-carrier protein]. (3R)-3-Hydroxyhexanoyl-[acyl-carrier protein] + NADP+ <=> 3-Oxohexanoyl-[acp] + NADPH + H+ (R04953, EC 1.1.1.100). Catalysed by 3-oxoacyl-[acyl-carrier protein] reductase: HYN69_11705, HYN69_03115, HYN69_08360, HYN69_05915, HYN69_10355, HYN69_10360, HYN69_10985, HYN69_19925.
Step 7: (3R)-3-Hydroxyhexanoyl-[acyl-carrier protein] <=> trans-Hex-2-enoyl-[acp]. (3R)-3-Hydroxyhexanoyl-[acyl-carrier protein] <=> trans-Hex-2-enoyl-[acp] + H2O (R04954, EC 4.2.1.59). Catalysed by 3-hydroxyacyl-[acyl-carrier protein] dehydratase / trans-2-decenoyl-[acyl-carrier protein] isomerase: HYN69_12760; 3-hydroxyacyl-[acyl-carrier-protein] dehydratase: fabZ.
Step 8: trans-Hex-2-enoyl-[acp] <=> Hexanoyl-[acp]. Hexanoyl-[acp] + NAD+ <=> trans-Hex-2-enoyl-[acp] + NADH + H+ (R04955, EC 1.3.1.9). Catalysed by enoyl-[acyl-carrier protein] reductase I: HYN69_07390, HYN69_12775. Alternatively: Hexanoyl-[acp] + NADP+ <=> trans-Hex-2-enoyl-[acp] + NADPH + H+ (R04956, EC 1.3.1.10). Catalysed by enoyl-[acyl-carrier protein] reductase I: HYN69_07390, HYN69_12775.
Step 9: Hexanoyl-[acp] + Malonyl-[acyl-carrier protein] => 3-Oxooctanoyl-[acp]. Hexanoyl-[acp] + Malonyl-[acyl-carrier protein] <=> 3-Oxooctanoyl-[acp] + CO2 + Acyl-carrier protein (R04957, EC 2.3.1.179, 2.3.1.41). Catalysed by 3-oxoacyl-[acyl-carrier-protein] synthase I: HYN69_12770; 3-oxoacyl-[acyl-carrier-protein] synthase II: fabF.
Step 10: 3-Oxooctanoyl-[acp] <=> (3R)-3-Hydroxyoctanoyl-[acyl-carrier protein]. (3R)-3-Hydroxyoctanoyl-[acyl-carrier protein] + NADP+ <=> 3-Oxooctanoyl-[acp] + NADPH + H+ (R04536, EC 1.1.1.100). Catalysed by 3-oxoacyl-[acyl-carrier protein] reductase: HYN69_11705, HYN69_03115, HYN69_08360, HYN69_05915, HYN69_10355, HYN69_10360, HYN69_10985, HYN69_19925.
Step 11: (3R)-3-Hydroxyoctanoyl-[acyl-carrier protein] <=> trans-Oct-2-enoyl-[acp]. (3R)-3-Hydroxyoctanoyl-[acyl-carrier protein] <=> trans-Oct-2-enoyl-[acp] + H2O (R04537, EC 4.2.1.59). Catalysed by 3-hydroxyacyl-[acyl-carrier protein] dehydratase / trans-2-decenoyl-[acyl-carrier protein] isomerase: HYN69_12760; 3-hydroxyacyl-[acyl-carrier-protein] dehydratase: fabZ.
Step 12: trans-Oct-2-enoyl-[acp] <=> Octanoyl-[acp]. Octanoyl-[acp] + NAD+ <=> trans-Oct-2-enoyl-[acp] + NADH + H+ (R04958, EC 1.3.1.9). Catalysed by enoyl-[acyl-carrier protein] reductase I: HYN69_07390, HYN69_12775. Alternatively: Octanoyl-[acp] + NADP+ <=> trans-Oct-2-enoyl-[acp] + NADPH + H+ (R04959, EC 1.3.1.10). Catalysed by enoyl-[acyl-carrier protein] reductase I: HYN69_07390, HYN69_12775.
Step 13: Octanoyl-[acp] + Malonyl-[acyl-carrier protein] => 3-Oxodecanoyl-[acp]. Octanoyl-[acp] + Malonyl-[acyl-carrier protein] <=> 3-Oxodecanoyl-[acp] + CO2 + Acyl-carrier protein (R04960, EC 2.3.1.179, 2.3.1.41). Catalysed by 3-oxoacyl-[acyl-carrier-protein] synthase I: HYN69_12770; 3-oxoacyl-[acyl-carrier-protein] synthase II: fabF.
Step 14: 3-Oxodecanoyl-[acp] <=> (3R)-3-Hydroxydecanoyl-[acyl-carrier protein]. (3R)-3-Hydroxydecanoyl-[acyl-carrier protein] + NADP+ <=> 3-Oxodecanoyl-[acp] + NADPH (R04534, EC 1.1.1.100). Catalysed by 3-oxoacyl-[acyl-carrier protein] reductase: HYN69_11705, HYN69_03115, HYN69_08360, HYN69_05915, HYN69_10355, HYN69_10360, HYN69_10985, HYN69_19925.
Step 15: (3R)-3-Hydroxydecanoyl-[acyl-carrier protein] <=> trans-Dec-2-enoyl-[acp]. (3R)-3-Hydroxydecanoyl-[acyl-carrier protein] <=> trans-Dec-2-enoyl-[acp] + H2O (R04535, EC 4.2.1.59). Catalysed by 3-hydroxyacyl-[acyl-carrier protein] dehydratase / trans-2-decenoyl-[acyl-carrier protein] isomerase: HYN69_12760; 3-hydroxyacyl-[acyl-carrier-protein] dehydratase: fabZ.
Step 16: trans-Dec-2-enoyl-[acp] <=> Decanoyl-[acp]. Decanoyl-[acp] + NAD+ <=> trans-Dec-2-enoyl-[acp] + NADH + H+ (R04961, EC 1.3.1.9). Catalysed by enoyl-[acyl-carrier protein] reductase I: HYN69_07390, HYN69_12775. Alternatively: Decanoyl-[acp] + NADP+ <=> trans-Dec-2-enoyl-[acp] + NADPH + H+ (R04962, EC 1.3.1.10). Catalysed by enoyl-[acyl-carrier protein] reductase I: HYN69_07390, HYN69_12775.
Step 17: Decanoyl-[acp] + Malonyl-[acyl-carrier protein] => 3-Oxododecanoyl-[acp]. Decanoyl-[acp] + Malonyl-[acyl-carrier protein] <=> 3-Oxododecanoyl-[acp] + CO2 + Acyl-carrier protein (R04963, EC 2.3.1.179, 2.3.1.41). Catalysed by 3-oxoacyl-[acyl-carrier-protein] synthase I: HYN69_12770; 3-oxoacyl-[acyl-carrier-protein] synthase II: fabF.
Step 18: 3-Oxododecanoyl-[acp] <=> (3R)-3-Hydroxydodecanoyl-[acyl-carrier protein]. (3R)-3-Hydroxydodecanoyl-[acyl-carrier protein] + NADP+ <=> 3-Oxododecanoyl-[acp] + NADPH + H+ (R04964, EC 1.1.1.100). Catalysed by 3-oxoacyl-[acyl-carrier protein] reductase: HYN69_11705, HYN69_03115, HYN69_08360, HYN69_05915, HYN69_10355, HYN69_10360, HYN69_10985, HYN69_19925.
Step 19: (3R)-3-Hydroxydodecanoyl-[acyl-carrier protein] <=> trans-Dodec-2-enoyl-[acp]. (3R)-3-Hydroxydodecanoyl-[acyl-carrier protein] <=> trans-Dodec-2-enoyl-[acp] + H2O (R04965, EC 4.2.1.59). Catalysed by 3-hydroxyacyl-[acyl-carrier protein] dehydratase / trans-2-decenoyl-[acyl-carrier protein] isomerase: HYN69_12760; 3-hydroxyacyl-[acyl-carrier-protein] dehydratase: fabZ.
Step 20: trans-Dodec-2-enoyl-[acp] <=> Dodecanoyl-[acyl-carrier protein]. Dodecanoyl-[acyl-carrier protein] + NAD+ <=> trans-Dodec-2-enoyl-[acp] + NADH + H+ (R04724, EC 1.3.1.9). Catalysed by enoyl-[acyl-carrier protein] reductase I: HYN69_07390, HYN69_12775. Alternatively: Dodecanoyl-[acyl-carrier protein] + NADP+ <=> trans-Dodec-2-enoyl-[acp] + NADPH + H+ (R04725, EC 1.3.1.10). Catalysed by enoyl-[acyl-carrier protein] reductase I: HYN69_07390, HYN69_12775.
Step 21: Dodecanoyl-[acyl-carrier protein] + Malonyl-[acyl-carrier protein] => 3-Oxotetradecanoyl-[acp]. Dodecanoyl-[acyl-carrier protein] + Malonyl-[acyl-carrier protein] <=> 3-Oxotetradecanoyl-[acp] + CO2 + Acyl-carrier protein (R04726, EC 2.3.1.179, 2.3.1.41). Catalysed by 3-oxoacyl-[acyl-carrier-protein] synthase I: HYN69_12770; 3-oxoacyl-[acyl-carrier-protein] synthase II: fabF.
Step 22: 3-Oxotetradecanoyl-[acp] <=> (3R)-3-Hydroxytetradecanoyl-[acyl-carrier protein]. (3R)-3-Hydroxytetradecanoyl-[acyl-carrier protein] + NADP+ <=> 3-Oxotetradecanoyl-[acp] + NADPH + H+ (R04566, EC 1.1.1.100). Catalysed by 3-oxoacyl-[acyl-carrier protein] reductase: HYN69_11705, HYN69_03115, HYN69_08360, HYN69_05915, HYN69_10355, HYN69_10360, HYN69_10985, HYN69_19925.
Step 23: (3R)-3-Hydroxytetradecanoyl-[acyl-carrier protein] <=> trans-Tetradec-2-enoyl-[acp]. (3R)-3-Hydroxytetradecanoyl-[acyl-carrier protein] <=> trans-Tetradec-2-enoyl-[acp] + H2O (R04568, EC 4.2.1.59). Catalysed by 3-hydroxyacyl-[acyl-carrier protein] dehydratase / trans-2-decenoyl-[acyl-carrier protein] isomerase: HYN69_12760; 3-hydroxyacyl-[acyl-carrier-protein] dehydratase: fabZ.
Step 24: trans-Tetradec-2-enoyl-[acp] <=> Tetradecanoyl-[acp]. Tetradecanoyl-[acp] + NAD+ <=> trans-Tetradec-2-enoyl-[acp] + NADH + H+ (R04966, EC 1.3.1.9). Catalysed by enoyl-[acyl-carrier protein] reductase I: HYN69_07390, HYN69_12775. Alternatively: Tetradecanoyl-[acp] + NADP+ <=> trans-Tetradec-2-enoyl-[acp] + NADPH + H+ (R04967, EC 1.3.1.10). Catalysed by enoyl-[acyl-carrier protein] reductase I: HYN69_07390, HYN69_12775.
Step 25: Tetradecanoyl-[acp] + Malonyl-[acyl-carrier protein] => 3-Oxohexadecanoyl-[acp]. Tetradecanoyl-[acp] + Malonyl-[acyl-carrier protein] <=> 3-Oxohexadecanoyl-[acp] + CO2 + Acyl-carrier protein (R04968, EC 2.3.1.179, 2.3.1.41). Catalysed by 3-oxoacyl-[acyl-carrier-protein] synthase I: HYN69_12770; 3-oxoacyl-[acyl-carrier-protein] synthase II: fabF.
Step 26: 3-Oxohexadecanoyl-[acp] <=> (3R)-3-Hydroxypalmitoyl-[acyl-carrier protein]. (3R)-3-Hydroxypalmitoyl-[acyl-carrier protein] + NADP+ <=> 3-Oxohexadecanoyl-[acp] + NADPH + H+ (R04543, EC 1.1.1.100). Catalysed by 3-oxoacyl-[acyl-carrier protein] reductase: HYN69_11705, HYN69_03115, HYN69_08360, HYN69_05915, HYN69_10355, HYN69_10360, HYN69_10985, HYN69_19925.
Step 27: (3R)-3-Hydroxypalmitoyl-[acyl-carrier protein] <=> trans-Hexadec-2-enoyl-[acp]. (3R)-3-Hydroxypalmitoyl-[acyl-carrier protein] <=> trans-Hexadec-2-enoyl-[acp] + H2O (R04544, EC 4.2.1.59). Catalysed by 3-hydroxyacyl-[acyl-carrier protein] dehydratase / trans-2-decenoyl-[acyl-carrier protein] isomerase: HYN69_12760; 3-hydroxyacyl-[acyl-carrier-protein] dehydratase: fabZ.
Step 28: trans-Hexadec-2-enoyl-[acp] <=> Hexadecanoyl-[acp]. Hexadecanoyl-[acp] + NAD+ <=> trans-Hexadec-2-enoyl-[acp] + NADH + H+ (R04969, EC 1.3.1.9). Catalysed by enoyl-[acyl-carrier protein] reductase I: HYN69_07390, HYN69_12775. Alternatively: Hexadecanoyl-[acp] + NADP+ <=> trans-Hexadec-2-enoyl-[acp] + NADPH + H+ (R04970, EC 1.3.1.10). Catalysed by enoyl-[acyl-carrier protein] reductase I: HYN69_07390, HYN69_12775.

Reaction sequence 2 (genes listed for only part of it):
Step 1: Acetyl-CoA <=> Malonyl-CoA. ATP + Acetyl-CoA + HCO3- <=> ADP + Orthophosphate + Malonyl-CoA (R00742, EC 6.4.1.2). Catalysed by acetyl-CoA carboxylase, biotin carboxylase subunit: accC (HYN69_10160); acetyl-CoA carboxylase carboxyl transferase subunit alpha: HYN69_16150; acetyl-CoA carboxylase carboxyl transferase subunit beta: HYN69_01550; acetyl-CoA carboxylase biotin carboxyl carrier protein: accB (HYN69_10155), HYN69_10405.
Step 2: Malonyl-CoA => Malonyl-[acyl-carrier protein]. Malonyl-CoA + Acyl-carrier protein <=> CoA + Malonyl-[acyl-carrier protein] (R01626, EC 2.3.1.39). Catalysed by [acyl-carrier-protein] S-malonyltransferase: fabD (HYN69_10990).
Step 3: From the substrate of step 1: Acetyl-CoA => Acetyl-[acyl-carrier protein]. Reaction R01624. No gene is listed for this step.
Step 4: Acetyl-[acyl-carrier protein] + Malonyl-[acyl-carrier protein] => Acetoacetyl-[acp]. Reaction R04355 (HYN69_12770, fabF), as in step 1 of reaction sequence 1.
Alternative to steps 3-4: Acetyl-CoA + Malonyl-[acyl-carrier protein] => Acetoacetyl-[acp]. Acetyl-CoA + Malonyl-[acyl-carrier protein] <=> Acetoacetyl-[acp] + CoA + CO2 (R10707, EC 2.3.1.180). Catalysed by 3-oxoacyl-[acyl-carrier-protein] synthase III: HYN69_07965.

Further reactions:
Hexadecanoic acid => Palmitoyl-CoA. ATP + Hexadecanoic acid + CoA <=> AMP + Palmitoyl-CoA + Diphosphate (R01280, EC 6.2.1.3). Catalysed by long-chain-fatty-acid---CoA ligase: HYN69_11880.
Acyl-[acyl-carrier protein] + Malonyl-[acyl-carrier protein] => 3-Oxoacyl-[acyl-carrier protein]. Acyl-[acyl-carrier protein] + Malonyl-[acyl-carrier protein] <=> 3-Oxoacyl-[acyl-carrier protein] + CO2 + Acyl-carrier protein (R02768, EC 2.3.1.179, 2.3.1.41). Catalysed by 3-oxoacyl-[acyl-carrier-protein] synthase I: HYN69_12770; 3-oxoacyl-[acyl-carrier-protein] synthase II: fabF.
3-Oxoacyl-[acyl-carrier protein] <=> (3R)-3-Hydroxyacyl-[acyl-carrier protein]. (3R)-3-Hydroxyacyl-[acyl-carrier protein] + NADP+ <=> 3-Oxoacyl-[acyl-carrier protein] + NADPH + H+ (R02767, EC 1.1.1.100). Catalysed by 3-oxoacyl-[acyl-carrier protein] reductase: HYN69_11705, HYN69_03115, HYN69_08360, HYN69_05915, HYN69_10355, HYN69_10360, HYN69_10985, HYN69_19925.
(3R)-3-Hydroxyacyl-[acyl-carrier protein] <=> trans-2,3-Dehydroacyl-[acyl-carrier protein]. (3R)-3-Hydroxyacyl-[acyl-carrier protein] <=> trans-2,3-Dehydroacyl-[acyl-carrier protein] + H2O (R10208, EC 4.2.1.59). Catalysed by 3-hydroxyacyl-[acyl-carrier protein] dehydratase / trans-2-decenoyl-[acyl-carrier protein] isomerase: HYN69_12760; 3-hydroxyacyl-[acyl-carrier-protein] dehydratase: fabZ.
trans-2,3-Dehydroacyl-[acyl-carrier protein] <=> Acyl-[acyl-carrier protein]. Acyl-[acyl-carrier protein] + NAD+ <=> trans-2,3-Dehydroacyl-[acyl-carrier protein] + NADH + H+ (R01403, EC 1.3.1.9). Catalysed by enoyl-[acyl-carrier protein] reductase I: HYN69_07390, HYN69_12775.
trans-2,3-Dehydroacyl-[acyl-carrier protein] <=> Acyl-[acyl-carrier protein]. Acyl-[acyl-carrier protein] + NADP+ <=> trans-2,3-Dehydroacyl-[acyl-carrier protein] + NADPH + H+ (R01404, EC 1.3.1.10). Catalysed by enoyl-[acyl-carrier protein] reductase I: HYN69_07390, HYN69_12775.
Hexadecanoyl-[acp] + Malonyl-[acyl-carrier protein] => 3-Oxostearoyl-[acp]. Hexadecanoyl-[acp] + Malonyl-[acyl-carrier protein] <=> 3-Oxostearoyl-[acp] + Acyl-carrier protein + CO2 (R07762, EC 2.3.1.179, 2.3.1.41). Catalysed by 3-oxoacyl-[acyl-carrier-protein] synthase I: HYN69_12770; 3-oxoacyl-[acyl-carrier-protein] synthase II: fabF.
3-Oxostearoyl-[acp] <=> (3R)-3-Hydroxyoctadecanoyl-[acyl-carrier protein]. 3-Oxostearoyl-[acp] + NADPH + H+ <=> (3R)-3-Hydroxyoctadecanoyl-[acyl-carrier protein] + NADP+ (R07763, EC 1.1.1.100). Catalysed by 3-oxoacyl-[acyl-carrier protein] reductase: HYN69_11705, HYN69_03115, HYN69_08360, HYN69_05915, HYN69_10355, HYN69_10360, HYN69_10985, HYN69_19925.
(3R)-3-Hydroxyoctadecanoyl-[acyl-carrier protein] <=> (2E)-Octadecenoyl-[acp]. (3R)-3-Hydroxyoctadecanoyl-[acyl-carrier protein] <=> (2E)-Octadecenoyl-[acp] + H2O (R07764, EC 2.3.1.-, 4.2.1.-). Catalysed by 3-hydroxyacyl-[acyl-carrier-protein] dehydratase: fabZ.
(2E)-Octadecenoyl-[acp] <=> Octadecanoyl-[acyl-carrier protein]. (2E)-Octadecenoyl-[acp] + NADH + H+ <=> Octadecanoyl-[acyl-carrier protein] + NAD+ (R07765, EC 1.3.1.9). Catalysed by enoyl-[acyl-carrier protein] reductase I: HYN69_07390, HYN69_12775.
trans-Dec-2-enoyl-[acp] <=> cis-Dec-3-enoyl-[acp] (R07639, EC 5.3.3.14). Catalysed by 3-hydroxyacyl-[acyl-carrier protein] dehydratase / trans-2-decenoyl-[acyl-carrier protein] isomerase: HYN69_12760.
Long-chain fatty acid => Long-chain acyl-CoA. ATP + Long-chain fatty acid + CoA <=> AMP + Diphosphate + Long-chain acyl-CoA (R00390, EC 6.2.1.3). Catalysed by long-chain-fatty-acid---CoA ligase: HYN69_11880.

Other genes on the map:
HYN69_08710: phosphopantetheine-binding protein [K02078]
HYN69_10980: acyl carrier protein [K02078]

The pathway described above: Fatty acid biosynthesis - Paragemmobacter aquarius
KEGG pathway geh00061
Class: Metabolism > Lipid metabolism

Modules complete in this genome:
beta-Oxidation, acyl-CoA synthesis (M00086)
Fatty acid biosynthesis, initiation (M00082)
Fatty acid biosynthesis, elongation (M00083)
